# Secondary metabolism > phenolics > flavonoid biosynthesis > dihydroflavonols

Organism: Punica granatum
Source: MapMan bin assignment (PLAZA 5.0)

Secondary metabolism > phenolics > flavonoid biosynthesis > dihydroflavonols > flavonoid 3'-hydroxylase (1):
- PGR083G2835

Secondary metabolism > phenolics > flavonoid biosynthesis > dihydroflavonols > flavonoid 3',5'-hydroxylase (1):
PGR102G1717

Secondary metabolism > phenolics > flavonoid biosynthesis > dihydroflavonols > flavanone 3-hydroxylase (2):
PGR102G0755, PGR119G2467

Identifier: 9.2.2.5
Parent bin: Secondary metabolism > phenolics > flavonoid biosynthesis
Child terms with annotated genes: Secondary metabolism > phenolics > flavonoid biosynthesis > dihydroflavonols > flavonoid 3'-hydroxylase (1); Secondary metabolism > phenolics > flavonoid biosynthesis > dihydroflavonols > flavonoid 3',5'-hydroxylase (1); Secondary metabolism > phenolics > flavonoid biosynthesis > dihydroflavonols > flavanone 3-hydroxylase (2)
